Organism: Falseniella ignava CCUG 37419. Proteins placed by automatic annotation (unreviewed entries).

Other members. Genes: HMPREF9707_01167 (K1LCL8), HMPREF9707_01169 (K1LQI1)

Pathway: isopentenyl diphosphate biosynthesis via mevalonate pathway (isoprenoid biosynthesis) in Falseniella ignava CCUG 37419.
